Methylglyoxal degradation in Anopheles dirus

Class: Secondary metabolite metabolism. Proteins placed by automatic annotation (unreviewed entries).

Other members. Genes: ADIR002252 (A0A182N3P0)
